Steroid hormone biosynthesis in Brachypodium distachyon
Subsystem of Path2Models BMID000000141856, a genome-scale metabolic model of Brachypodium distachyon. It holds 4 reactions and 1 gene.
The model assigns no subsystems; reactions are grouped by the KEGG pathway of their KEGG reaction, so a group may be only a fragment of its pathway. Arrows are two-way because the pipeline did not curate directions.

1. Estradiol-17beta:NAD+ 17-oxidoreductase, EC 1.1.1.51, 1.1.1.62
   H(+) + NADH(2-) + estrone <-> 17beta-estradiol + NAD(+)  (intracellular)
   Genes: LOC100833506

2. Estradiol-17beta:NADP+ 17-oxidoreductase, EC 1.1.1.51, 1.1.1.62
   H(+) + estrone + NADPH <-> 17beta-estradiol + NADP(+)  (intracellular)
   Genes: LOC100833506

3. Estriol:NADP+ 17-oxidoreductase, EC 1.1.1.62
   H(+) + 16alpha-hydroxyestrone + NADPH <-> estriol + NADP(+)  (intracellular)
   Genes: LOC100833506

4. Estriol:NAD+ 17-oxidoreductase, EC 1.1.1.62
   H(+) + NADH(2-) + 16alpha-hydroxyestrone <-> estriol + NAD(+)  (intracellular)
   Genes: LOC100833506